L-rhamnose degradation in Litchfieldia salsa

Class: Carbohydrate degradation. Proteins placed by automatic annotation (unreviewed entries).

Sub-pathway: glycerone phosphate from L-rhamnose
Step 1 of 3: L-rhamnose isomerase (EC 5.3.1.14). Genes: rhaA (SAMN05216565_101651, A0A1H0Q8D1)
  L-rhamnopyranose = L-rhamnulose [RHEA:23160]
Step 2 of 3: rhamnulokinase (EC 2.7.1.5). Genes: rhaB (SAMN05216565_101652, A0A1H0Q8Y8)
  L-rhamnulose + ATP = L-rhamnulose 1-phosphate + ADP + H(+) [RHEA:20117]
Step 3 of 3: rhamnulose-1-phosphate aldolase (EC 4.1.2.19). Genes: rhaD (SAMN05216565_101650, A0A1H0Q8E4)
  L-rhamnulose 1-phosphate = (S)-lactaldehyde + dihydroxyacetone phosphate [RHEA:19689]
